L-valine biosynthesis

Organism: Ostreococcus lucimarinus
Source: OlucimarinusCyc enzyme list, placed on PMN pathways by enzyme name (computationally predicted pathway/genome database)

Reactions in order:
1. H+ + 2 pyruvate => (S)-2-acetolactate + CO2 (EC 2.2.1.6; ACETOLACTSYN-RXN)
   enzyme: acetolactate synthase, encoded by GENEWISE_EXT.C_CHR_150334, OST_20_004_072, E_GWEUK.11.191.1
2. (S)-2-acetolactate + NADPH + H+ => (2R)-2,3-dihydroxy-3-methylbutanoate + NADP+ (EC 1.1.1.86; ACETOLACTREDUCTOISOM-RXN)
   enzyme: (2R)-2,3-dihydroxy-3-methylbutanoate:NADP+ oxidoreductase (isomerizing), encoded by EUGENE.0300010251
3. (2R)-2,3-dihydroxy-3-methylbutanoate => 3-methyl-2-oxobutanoate + H2O (EC 4.2.1.9; DIHYDROXYISOVALDEHYDRAT-RXN)
   enzyme: 2,3-dihydroxy-isovalerate dehydratase, encoded by E_GWEUK.3.114.1
4. L-glutamate + 3-methyl-2-oxobutanoate <=> L-valine + 2-oxoglutarate (EC 2.6.1.42; BRANCHED-CHAINAMINOTRANSFERVAL-RXN)
   no enzyme is linked to this step in the database

Genes (5): GENEWISE_EXT.C_CHR_150334, OST_20_004_072, E_GWEUK.11.191.1, EUGENE.0300010251, E_GWEUK.3.114.1

Identifier: VALSYN-PWY
Pathway class: L-valine Biosynthesis
Part of: superpathway of branched chain amino acid biosynthesis; superpathway of isoleucine and valine biosynthesis
Linked pathways: 3-methyl-2-oxobutanoate -> phosphopantothenate biosynthesis I -> L-alanine biosynthesis I -> L-leucine biosynthesis
Evidence in the reference record: experimental

Summary (from the reference record of this pathway):
All three branched-chain amino acids, leucine, isoleucine and valine, are essential amino acids, which human and animals must obtain from their diet. The biosynthesis pathways in plants are largely inferred from microbial pathways. Valine and leucine are both derived from pyruvate. Their biosynthesis shares the same initial steps. On the other hand, isoleucine is derived from threonine. However, the isoleucine biosynthesis pathway is almost parallel to valine biosynthesis, except for its first step which involves a threonine deaminase. These two pathways share four common enzymes, each enzyme has dual substrate specificity. Many steps in the branched-chain amino acid biosynthesis pathways are commercially significant targets for herbicides. They include threonine deaminase, acetolactate synthase, and ketol-acid reductoisomerase. This pathway occurs in plastids.
